L-lysine biosynthesis via DAP pathway in Rhizobium sophoriradicis

Class: Amino-acid biosynthesis. Proteins placed by automatic annotation (unreviewed entries).

Sub-pathway: (S)-tetrahydrodipicolinate from L-aspartate
Step 1 of 4: aspartate kinase (EC 2.7.2.4). Genes: CPT34_30080 (A0A2A5KJZ2)
  L-aspartate + ATP = 4-phospho-L-aspartate + ADP [RHEA:23776]
Step 2 of 4: aspartate-semialdehyde dehydrogenase (EC 1.2.1.11). Genes: asd (CPT34_03775, A0A2A5L042)
  L-aspartate 4-semialdehyde + phosphate + NADP(+) = 4-phospho-L-aspartate + NADPH + H(+) [RHEA:24284]
Step 3 of 4: 4-hydroxy-tetrahydrodipicolinate synthase (EC 4.3.3.7). Genes: dapA (CPT34_25100, A0A2A5KMW6), dapA (CPT34_05160, A0A2A5KZ48)
  L-aspartate 4-semialdehyde + pyruvate = (2S,4S)-4-hydroxy-2,3,4,5-tetrahydrodipicolinate + H2O + H(+) [RHEA:34171]
Step 4 of 4: 4-hydroxy-tetrahydrodipicolinate reductase (EC 1.17.1.8). Genes: dapB (CPT34_01820, A0A2A5L181)
  (S)-2,3,4,5-tetrahydrodipicolinate + NAD(+) + H2O = (2S,4S)-4-hydroxy-2,3,4,5-tetrahydrodipicolinate + NADH + H(+) [RHEA:35323]
  (S)-2,3,4,5-tetrahydrodipicolinate + NADP(+) + H2O = (2S,4S)-4-hydroxy-2,3,4,5-tetrahydrodipicolinate + NADPH + H(+) [RHEA:35331]
Step 4 of 4: 4-hydroxy-tetrahydrodipicolinate reductase (EC 1.17.1.8). Genes: dapB (CPT34_16740, A0A2A5KS71)
  (S)-2,3,4,5-tetrahydrodipicolinate + NADP(+) + H2O = (2S,4S)-4-hydroxy-2,3,4,5-tetrahydrodipicolinate + NADPH + H(+) [RHEA:35331]
  (S)-2,3,4,5-tetrahydrodipicolinate + NAD(+) + H2O = (2S,4S)-4-hydroxy-2,3,4,5-tetrahydrodipicolinate + NADH + H(+) [RHEA:35323]

Sub-pathway: LL-2,6-diaminopimelate from (S)-tetrahydrodipicolinate (succinylase route)
Step 1 of 3: 2,3,4,5-tetrahydropyridine-2,6-dicarboxylate N-succinyltransferase (EC 2.3.1.117). Genes: dapD (CPT34_12830, A0A2A5KU32)
  (S)-2,3,4,5-tetrahydrodipicolinate + succinyl-CoA + H2O = (S)-2-succinylamino-6-oxoheptanedioate + CoA [RHEA:17325]
Step 3 of 3: succinyl-diaminopimelate desuccinylase (EC 3.5.1.18). Genes: dapE (CPT34_12835, A0A2A5KU17)
  N-succinyl-(2S,6S)-2,6-diaminopimelate + H2O = (2S,6S)-2,6-diaminopimelate + succinate [RHEA:22608]

Sub-pathway: DL-2,6-diaminopimelate from LL-2,6-diaminopimelate
Step 1 of 1: diaminopimelate epimerase (EC 5.1.1.7). Genes: dapF (CPT34_03045, A0A2A5L030)
  (2S,6S)-2,6-diaminopimelate = meso-2,6-diaminopimelate [RHEA:15393]

Sub-pathway: L-lysine from DL-2,6-diaminopimelate
Step 1 of 1: diaminopimelate decarboxylase (EC 4.1.1.20). Genes: lysA (CPT34_02170, A0A2A5KZ79)
  meso-2,6-diaminopimelate + H(+) = L-lysine + CO2 [RHEA:15101]
